Organism: Oleispira antarctica RB-8, genome GCA_000967895.1 (Gammaproteobacteria); 9 of 12 orthologous groups of one pathway present.

- RlmE, 23S rRNA U2552 (ribose-2'-O)-methylase RlmE/FtsJ (COG0293; EC 2.1.1.166): OLEAN_C32890 (CCK77465.1, 206 aa)
- RlmF, 23S rRNA A1618 N6-methylase RlmF (COG3129; EC 2.1.1.181): OLEAN_C10640 (CCK75240.1, 330 aa)
- RlmH, 23S rRNA pseudoU1915 N3-methylase RlmH (COG1576; EC 2.1.1.177): OLEAN_C05260 (CCK74702.1, 155 aa)
- RlmJ, 23S rRNA A2030 N6-methylase RlmJ (COG2961; EC 2.1.1.266): OLEAN_C21230 (CCK76299.1, 295 aa)
- RlmK, 23S rRNA G2069 N7-methylase RlmK or C1962 C5-methylase RlmI (COG1092; EC 2.1.1.264): OLEAN_C16010 (CCK75777.1, 334 aa), OLEAN_C16040 (CCK75780.1, 769 aa), OLEAN_C27090 (CCK76885.1, 303 aa)
- RlmL, 23S rRNA G2445 N2-methylase RlmL (COG0116; EC 2.1.1.173): OLEAN_C16040 (CCK75780.1, 769 aa)
- RlmN, 23S rRNA A2503 and tRNA A37 adenine C2-methylase RlmN (COG0820; EC 2.1.1.192): OLEAN_C14880 (CCK75664.1, 400 aa)
- RlhA, 23S rRNA C2501 and tRNA U34 5'-hydroxylation protein RlhA/YrrN/YrrO (COG0826): OLEAN_C17620 (CCK75938.1, 770 aa), OLEAN_C18020 (CCK75978.1, 450 aa), OLEAN_C38980 (CCK78074.1, 289 aa), OLEAN_C38990 (CCK78075.1, 330 aa)
- RluA, 23S rRNA- or tRNA-specific pseudouridine synthase RluA (COG0564; EC 5.4.99.28;EC 5.4.99.29): OLEAN_C05990 (CCK74775.1, 326 aa), OLEAN_C09300 (CCK75106.1, 342 aa), OLEAN_C17500 (CCK75926.1, 310 aa), OLEAN_C18000 (CCK75976.1, 207 aa), OLEAN_C20090 (CCK76185.1, 323 aa), OLEAN_C27570 (CCK76933.1, 234 aa), OLEAN_C28570 (CCK77033.1, 240 aa), OLEAN_C28750 (CCK77051.1, 272 aa)
Not found in this genome: RlmM (COG2933), MrnC (COG1939), YhaM (COG3481)

Pathway or system: 23S rRNA modification.
